Pathway: Vascular smooth muscle contraction - Geospiza fortis (medium ground-finch)
KEGG pathway gfr04270
Organism: Geospiza fortis (medium ground-finch) (Eukaryotes > Animals > Birds > Passeriformes)
The steps and any description are KEGG's general ones. This genome's genes are matched to them by orthology.
Class: Organismal Systems > Circulatory system

[Interactions and regulation (reference wiring, genes placed by orthology)]
- Calcium cation activates CALML4 group (CALML4, CALM2, CALM1, 102044755 [CALM]).
- CALML4 group activates MYLK4 group (MYLK4, MYLK2, MYLK3, MYLK).
- MYLK4 group activates MYL9 by phosphorylation.
- AGT/102041540 [AGT] activates AGTR1.
- AGTR1 activates GNAQ/GNA11/102038435 [GNAQ] and GNA12/GNA13.
- GNAQ/GNA11/102038435 [GNAQ] activates PLA2G1B group (PLA2G1B, PLA2G12A, PLA2G2E, PLA2G12B, PLA2G3, PLA2G4B, PLA2G4F, PLA2G4E, PLA2G4A, PLA2G6, 102032432 [PLA2G], 102038015 [PLA2G], 102038185 [PLA2G], 102035113 [PLA2G4], 102035277 [PLA2G4], 102035444 [PLA2G4], 102035617 [PLA2G4], 102043225 [PLA2G4], 102043393 [PLA2G4]) and PLCB4/PLCB1/PLCB2.
- PLA2G1B group activates Arachidonate.
- PLCB4/PLCB1/PLCB2 activates D-myo-Inositol 1,4,5-trisphosphate and Diacylglycerol.
- D-myo-Inositol 1,4,5-trisphosphate activates ITPR1/ITPR2/ITPR3.
- Diacylglycerol activates PRKCA group (PRKCA, PRKCB, PRKCD, PRKCE, PRKCH, PRKCQ, 102040754 [PRKCG]).
- PRKCA group activates BRAF/RAF1.
- BRAF/RAF1 activates MAP2K1/MAP2K2 by phosphorylation.
- MAP2K1/MAP2K2 activates MAPK1 by phosphorylation.
- MAPK1 activates CALD1 by phosphorylation.
- GNA12/GNA13 activates ARHGEF12.
- ARHGEF12 activates RHOA.
- RHOA activates ROCK1/ROCK2.
- ROCK1/ROCK2 inhibits PPP1CB group (PPP1CB, PPP1CA, PPP1CC, PPP1R12A, 102044251 [PPP1R12B]).
- PPP1CB group inhibits MYL9 by dephosphorylation.
- L-Noradrenaline activates ADRA1A/ADRA1B/ADRA1D.
- ADRA1A/ADRA1B/ADRA1D activates GNAQ/GNA11/102038435 [GNAQ] and GNA12/GNA13.
- 20-HETE inhibits KCNMA1 group (KCNMA1, KCNMB1, KCNMB2, KCNMB4).
- The complex of MYL9 + MYH11/MYH10/MYH9 binds ACTA2.
- EDN1/EDN2 activates EDNRA.
- EDNRA activates GNAQ/GNA11/102038435 [GNAQ] and GNA12/GNA13.
- Adenosine activates ADORA2A/ADORA2B.
- ADORA2A/ADORA2B activates GNAS.
- GNAS activates ADCY1 group (ADCY1, ADCY2, ADCY5, ADCY6, ADCY7, ADCY8, ADCY9).
- ADCY1 group activates 3',5'-Cyclic AMP.
- 3',5'-Cyclic AMP activates PRKACB.
- PRKACB activates KCNMA1 group.
- PRKACB inhibits MYLK4 group and ITPR1/ITPR2/ITPR3.
- CALCB activates CALCRL/RAMP2/RAMP3.
- CALCRL/RAMP2/RAMP3 activates GNAS.
- ADM activates CALCRL/RAMP2/RAMP3.
- 14,15-EET/11,12-EET/8,9-EET activates KCNMA1 group.
- The complex of MYH11/MYH10/MYH9 + MYL9 dissociates from ACTA2.
- 102040603 [NPPC] activates NPR2/102041232 [NPR2].
- Nitric oxide activates GUCY1A1 group (GUCY1A1, GUCY1A2, GUCY1B1, 102038841 [GUCY1B]).
- GUCY1A1 group activates 3',5'-Cyclic GMP.
- 3',5'-Cyclic GMP activates PRKG1.
- PRKG1 activates KCNMA1 group and PPP1CB group.
- PRKG1 activates IRAG1 by phosphorylation.
- IRAG1 inhibits ITPR1/ITPR2/ITPR3.

[Genes]
- ADRA1A (102044365): adrenoceptor alpha 1A [K04135]
- ADRA1B (102036518): adrenoceptor alpha 1B [K04136]
- ADRA1D (102036899): adrenoceptor alpha 1D [K04137]
- AGT (102037997): angiotensinogen [K09821]
- 102041540: angiotensinogen-like [K09821]
- AGTR1 (102033965): type-1 angiotensin II receptor [K04166]
- EDN1 (102041445): endothelin 1 [K16366]
- EDN2 (102036602): endothelin-2 [K16367]
- EDNRA (102039055): endothelin receptor type A [K04197]
- 102038351: vasotocin-neurophysin VT-like [K05242]
- 102038435: guanine nucleotide-binding protein G(q) subunit alpha-like [K04634]
- GNAQ (102041444): G protein subunit alpha q [K04634]
- GNA11 (102043661): G protein subunit alpha 11 [K04635]
- PLA2G1B (102031714): phospholipase A2 group IB [K01047; EC 3.1.1.4]
- 102032432: group 10 secretory phospholipase A2-like [K01047; EC 3.1.1.4]
- PLA2G12A (102034775): phospholipase A2 group XIIA [K01047; EC 3.1.1.4]
- PLA2G2E (102037844): basic phospholipase A2 caudoxin [K01047; EC 3.1.1.4]
- 102038015: basic phospholipase A2 Cdr-13-like [K01047; EC 3.1.1.4]
- 102038185: phospholipase A2, membrane associated-like [K01047; EC 3.1.1.4]
- PLA2G12B (102039899): phospholipase A2 group XIIB [K01047; EC 3.1.1.4]
- PLA2G3 (102045032): phospholipase A2 group III [K01047; EC 3.1.1.4]
- 102035113: cytosolic phospholipase A2 epsilon-like [K16342; EC 3.1.1.4]
- 102035277: cytosolic phospholipase A2 epsilon-like [K16342; EC 3.1.1.4]
- 102035444: cytosolic phospholipase A2 epsilon-like [K16342; EC 3.1.1.4]
- 102035617: cytosolic phospholipase A2 epsilon-like [K16342; EC 3.1.1.4]
- PLA2G4B (102036126): cytosolic phospholipase A2 beta [K16342; EC 3.1.1.4]
- PLA2G4F (102042951): phospholipase A2 group IVF [K16342; EC 3.1.1.4]
- 102043225: cytosolic phospholipase A2 epsilon-like [K16342; EC 3.1.1.4]
- 102043393: cytosolic phospholipase A2 epsilon-like [K16342; EC 3.1.1.4]
- PLA2G4E (102043566): cytosolic phospholipase A2 epsilon [K16342; EC 3.1.1.4]
- PLA2G4A (102045411): phospholipase A2 group IVA [K16342; EC 3.1.1.4]
- PLA2G6 (102035453): phospholipase A2 group VI [K16343; EC 3.1.1.4]
- KCNMA1 (102039116): potassium calcium-activated channel subfamily M alpha 1 [K04936]
- KCNMB1 (102044706): potassium calcium-activated channel subfamily M regulatory beta subunit 1 [K04937]
- KCNMB2 (102036926): potassium calcium-activated channel subfamily M regulatory beta subunit 2 [K04938]
- KCNMB4 (102037036): potassium calcium-activated channel subfamily M regulatory beta subunit 4 [K04941]
- 102031898: voltage-dependent L-type calcium channel subunit alpha-1C-like [K04850]
- CACNA1D (102035179): calcium voltage-gated channel subunit alpha1 D [K04851]
- CACNA1S (102037957): calcium voltage-gated channel subunit alpha1 S [K04857]
- CALML4 (102033217): calmodulin like 4 [K02183]
- CALM2 (102036454): calmodulin 2 [K02183]
- CALM1 (102040647): calmodulin 1 [K02183]
- 102044755: calmodulin, striated muscle [K02183]
- MYLK4 (102037734): myosin light chain kinase family member 4 [K00907; EC 2.7.11.18]
- MYLK2 (102037824): myosin light chain kinase 2 [K00907; EC 2.7.11.18]
- MYLK3 (102038683): myosin light chain kinase 3 [K00907; EC 2.7.11.18]
- MYLK (102044716): myosin light chain kinase [K00907; EC 2.7.11.18]
- MYL9 (102045323): myosin light chain 9 [K12755]
- MYH11 (102037536): myosin heavy chain 11 [K10352]
- MYH10 (102040737): myosin heavy chain 10 [K10352]
- MYH9 (102044062): myosin heavy chain 9 [K10352]
- PLCB4 (102031336): phospholipase C beta 4 [K05858; EC 3.1.4.11]
- PLCB1 (102037268): phospholipase C beta 1 [K05858; EC 3.1.4.11]
- PLCB2 (102045029): phospholipase C beta 2 [K05858; EC 3.1.4.11]
- ITPR1 (102045318): inositol 1,4,5-trisphosphate receptor type 1 [K04958]
- ITPR2 (102036319): inositol 1,4,5-trisphosphate receptor type 2 [K04959]
- ITPR3 (102036728): inositol 1,4,5-trisphosphate receptor type 3 [K04960]
- PRKCA (102043485): protein kinase C alpha [K02677; EC 2.7.11.13]
- PRKCB (102041922): protein kinase C beta [K19662; EC 2.7.11.13]
- 102040754: protein kinase C gamma type-like [K19663; EC 2.7.11.13]
- PRKCD (102031450): protein kinase C delta [K06068; EC 2.7.11.13]
- PRKCE (102031365): protein kinase C epsilon [K18050; EC 2.7.11.13]
- PRKCH (102041155): protein kinase C eta [K18051; EC 2.7.11.13]
- PRKCQ (102035650): protein kinase C theta [K18052; EC 2.7.11.13]
- BRAF (102032961): B-Raf proto-oncogene, serine/threonine kinase [K04365; EC 2.7.11.1]
- RAF1 (102034977): Raf-1 proto-oncogene, serine/threonine kinase [K04366; EC 2.7.11.1]
- MAP2K1 (102031727): mitogen-activated protein kinase kinase 1 [K04368; EC 2.7.12.2]
- MAP2K2 (102041148): mitogen-activated protein kinase kinase 2 [K04369; EC 2.7.12.2]
- MAPK1 (102043401): mitogen-activated protein kinase 1 [K04371; EC 2.7.11.24]
- CALD1 (102033621): caldesmon 1 [K12327]
- ACTA2 (102033705): actin, alpha 2, smooth muscle, aorta [K12313]
- PPP1CB (102032151): protein phosphatase 1 catalytic subunit beta [K06269; EC 3.1.3.16]
- PPP1CA (102039437): serine/threonine-protein phosphatase PP1-alpha catalytic subunit [K06269; EC 3.1.3.16]
- PPP1CC (102042078): protein phosphatase 1 catalytic subunit gamma [K06269; EC 3.1.3.16]
- PPP1R12A (102037308): protein phosphatase 1 regulatory subunit 12A [K06270]
- 102044251: protein phosphatase 1 regulatory subunit 12B-like [K12329]
- GNA12 (102044790): G protein subunit alpha 12 [K04346]
- GNA13 (102040291): G protein subunit alpha 13 [K04639]
- ARHGEF12 (102044369): Rho guanine nucleotide exchange factor 12 [K07532]
- RHOA (102034459): ras homolog family member A [K04513]
- ROCK1 (102040824): Rho associated coiled-coil containing protein kinase 1 [K04514; EC 2.7.11.39]
- ROCK2 (102032829): Rho associated coiled-coil containing protein kinase 2 [K17388; EC 2.7.11.39]
- ADORA2A (102040402): adenosine A2a receptor [K04266]
- ADORA2B (102041688): adenosine A2b receptor [K04267]
- CALCB (102033392): calcitonin related polypeptide beta [K12332]
- ADM (102040507): adrenomedullin [K12333]
- CALCRL (102035996): calcitonin receptor like receptor [K04577]
- RAMP2 (102035307): receptor activity modifying protein 2 [K08448]
- RAMP3 (102039200): receptor activity modifying protein 3 [K08449]
- GNAS (102041915): GNAS complex locus [K04632]
- ADCY1 (102040399): adenylate cyclase 1 [K08041; EC 4.6.1.1]
- ADCY2 (102038853): adenylate cyclase 2 [K08042; EC 4.6.1.1]
- ADCY5 (102031760): adenylate cyclase 5 [K08045; EC 4.6.1.1]
- ADCY6 (102033025): adenylate cyclase 6 [K08046; EC 4.6.1.1]
- ADCY7 (102043194): adenylate cyclase 7 [K08047; EC 4.6.1.1]
- ADCY8 (102037430): adenylate cyclase 8 [K08048; EC 4.6.1.1]
- ADCY9 (102043312): adenylate cyclase 9 [K08049; EC 4.6.1.1]
- PRKACB (102039982): protein kinase cAMP-activated catalytic subunit beta [K04345; EC 2.7.11.11]
- NPPA (102032903): natriuretic peptide A [K12334]
- 102040603: C-type natriuretic peptide 2-like [K12336]
- NPR2 (102039158): natriuretic peptide receptor 2 [K12324; EC 4.6.1.2]
- 102041232: atrial natriuretic peptide receptor 1-like [K12324; EC 4.6.1.2]
- PRKG1 (102041315): protein kinase, cGMP-dependent, type I [K07376; EC 2.7.11.12]
- IRAG1 (102045647): murine retrovirus integration site 1 homolog [K12337]
- GUCY1A1 (102043874): guanylate cyclase 1 soluble subunit alpha [K12318; EC 4.6.1.2]
- GUCY1A2 (102044723): guanylate cyclase 1 soluble subunit alpha 2 [K12318; EC 4.6.1.2]
- 102038841: guanylate cyclase soluble subunit beta-2-like [K12319; EC 4.6.1.2]
- GUCY1B1 (102043713): guanylate cyclase 1 soluble subunit beta [K12319; EC 4.6.1.2]
